A KEGG organism pathway
Organism: Schistocerca gregaria (desert locust) (Eukaryotes > Animals > Insects > other Insecta)
Genes are placed on KEGG's reference pathway by orthology. The organism may not use every step.

Genes:
- 126336982: ATP-binding cassette, subfamily A (ABC1), member 1 [K05641]
- Abca3 (126336278): ATP-binding cassette, subfamily A (ABC1), member 3 [K05643]
- 126284038: ATP-binding cassette, subfamily A (ABC1), member 5 [K05648]
- 126272162: ATP-binding cassette, subfamily B (MDR/TAP), member 8 [K05655]
- 126292308: ATP-binding cassette sub-family B member 10, mitochondrial-like [K05657]
- 126281289: multidrug resistance protein homolog 49-like [K05658; EC 7.6.2.2]
- 126281499: multidrug resistance protein homolog 49-like [K05658; EC 7.6.2.2]
- 126281500: multidrug resistance protein homolog 49-like isoform X1 [K05658; EC 7.6.2.2]
- 126282052: ATP-dependent translocase ABCB1-like isoform X1 [K05658; EC 7.6.2.2]
- 126354014: ATP-dependent translocase ABCB1-like [K05658; EC 7.6.2.2]
- 126354015: ATP-dependent translocase ABCB1-like isoform X1 [K05658; EC 7.6.2.2]
- 126354016: ATP-dependent translocase ABCB1-like [K05658; EC 7.6.2.2]
- 126354017: ATP-dependent translocase ABCB1-like [K05658; EC 7.6.2.2]
- 126354018: ATP-dependent translocase ABCB1-like [K05658; EC 7.6.2.2]
- 126354019: multidrug resistance protein 2-like [K05658; EC 7.6.2.2]
- 126354020: ATP-dependent translocase ABCB1-like [K05658; EC 7.6.2.2]
- 126355598: ATP-dependent translocase ABCB1-like [K05658; EC 7.6.2.2]
- Hmt-1 (126297856): ATP-binding cassette, subfamily B (MDR/TAP), member 6 [K05661]
- 126277930: multidrug resistance-associated protein 1-like [K05665; EC 7.6.2.3]
- MRP (126277931): multidrug resistance-associated protein 1 isoform X1 [K05665; EC 7.6.2.3]
- 126334846: ATP-binding cassette sub-family C member 4-like [K05673]
- 126334984: ATP-binding cassette sub-family C member 4-like isoform X1 [K05673]
- 126334985: ATP-binding cassette sub-family C member 4-like [K05673]
- 126335576: ATP-binding cassette sub-family C member 4-like isoform X1 [K05673]
- 126335577: ATP-binding cassette sub-family C member 4-like [K05673]
- 126342120: ATP-binding cassette, subfamily C (CFTR/MRP), member 10 [K05674]
- ABCD (126297731): ATP-binding cassette sub-family D member [K05676; EC 7.6.2.4]
- Pmp70 (126355999): ATP-binding cassette sub-family D member 3 [K05677; EC 7.6.2.4]
- 126278946: ATP-binding cassette subfamily G member 4-like [K05679]
- 126279098: ATP-binding cassette sub-family G member 4-like [K05679]
- 126356304: ATP-binding cassette sub-family G member 1 [K05679]
- 126335294: ATP-binding cassette, subfamily G (WHITE), member 2 [K05681]
- 126299550: ATP-binding cassette, subfamily G (WHITE), member 5 (sterolin 1) [K05683]

The pathway described above: ABC transporters - Schistocerca gregaria (desert locust)
KEGG pathway sgre02010
Class: Environmental Information Processing > Membrane transport
